MapMan bin: Vesicle trafficking > ER export trafficking > vesicle tethering > TRAPP-I tethering complex > component TRAPPC6/TRS33
Species: Salvia bowleyana
Database: MapMan bin assignment (PLAZA 5.0)
Identifier: 22.1.3.1.6
Parent bin: Vesicle trafficking > ER export trafficking > vesicle tethering > TRAPP-I tethering complex

Genes assigned to this bin (1):
- SalBow3G0010
